Gut microbiome atlas model msp_0267: Pantothenate and CoA biosynthesis
Organism: unclassified Bacteroides (metagenomic species pangenome msp_0267)
13 reactions.
The model file names no subsystems; reactions are grouped by the subsystem or pathway that their identifiers have in BiGG, VMH, KEGG or MetaCyc, so a group may be only a fragment of its pathway.

- 2 Pyruvate + H+ -> CO2 + ALCTT in the cytosol. 2-Acetolactate pyruvate-lyase (carboxylating) (EC 2.2.1.6, 4.1.3.18), no gene assigned.
- NADPH + H+ + ALCTT -> NADP + 2,3-Dihydroxy-isovalerate in the cytosol. 2,3-Dihydroxy-3-methylbutanoate:NADP+ oxidoreductase (isomerizing) (EC 1.1.1.86), no gene assigned.
- 2,3-Dihydroxy-isovalerate -> H2O + 3-Methyl-2-oxobutanoate in the cytosol. 2,3-Dihydroxy-3-methylbutanoate hydro-lyase (EC 4.2.1.9), no gene assigned.
- H2O + 3-Methyl-2-oxobutanoate + 5-10-Methylenetetrahydrofolate <-> Tetrahydrofolate + 2-Dehydropantoate in the cytosol. 5,10-Methylenetetrahydrofolate:3-methyl-2-oxobutanoate (EC 2.1.2.11), no gene assigned.
- NADPH + H+ + 2-Dehydropantoate -> NADP + Pantoate in the cytosol. (R)-Pantoate:NADP+ 2-oxidoreductase (EC 1.1.1.169), no gene assigned.
- ATP + Pantetheine -> ADP + Phosphopantetheine in the cytosol. ATP:pantothenate 4'-phosphotransferase (EC 2.7.1.33, 2.7.1.34), no gene assigned.
- ATP + Phosphopantetheine <-> PPi + Dephospho-CoA in the cytosol. ATP:pantetheine-4'-phosphate adenylyltransferase (EC 2.7.7.3), no gene assigned.
- ATP + Dephospho-CoA -> ADP + CoA in the cytosol. ATP:dephospho-CoA 3'-phosphotransferase (EC 2.7.1.24), no gene assigned.
- H2O + Dephospho-CoA -> AMP + Phosphopantetheine in the cytosol. Dephospho-CoA nucleotidohydrolase (EC 3.6.1.9), no gene assigned.
- ATP + N-Pantothenoylcysteine <-> ADP + (R)-4'-Phosphopantothenoyl-L-cysteine in the cytosol. ATP:pantothenate 4'-phosphotransferase (EC 2.7.1.33), no gene assigned.
- H+ + (R)-4'-Phosphopantothenoyl-L-cysteine -> CO2 + Phosphopantetheine in the cytosol. N-[(R)-4'-Phosphopantothenoyl]-L-cysteine carboxy-lyase (EC 4.1.1.36), no gene assigned.
- ATP + PAN -> ADP + 4-phosphopantothenate in the cytosol. ATP:pantothenate 4'-phosphotransferase (EC 2.7.1.33), no gene assigned.
- CTP + L-Cysteine + 4-phosphopantothenate -> PPi + CMP + (R)-4'-Phosphopantothenoyl-L-cysteine in the cytosol. phosphopantothenate-cysteine ligase (EC 6.3.2.5), no gene assigned.